(R)-pantothenate biosynthesis in Syncephalis pseudoplumigaleata

Class: Cofactor biosynthesis. Proteins placed by automatic annotation (unreviewed entries).

Sub-pathway: (R)-pantoate from 3-methyl-2-oxobutanoate
Step 1 of 2: 3-methyl-2-oxobutanoate hydroxymethyltransferase (EC 2.1.2.11). Genes: SYNPS1DRAFT_33185 (A0A4P9YXJ0)
  (6R)-5,10-methylene-5,6,7,8-tetrahydrofolate + 3-methyl-2-oxobutanoate + H2O = 2-dehydropantoate + (6S)-5,6,7,8-tetrahydrofolate [RHEA:11824]

Sub-pathway: (R)-pantothenate from (R)-pantoate and beta-alanine
Step 1 of 1: pantoate--beta-alanine ligase (AMP-forming) (EC 6.3.2.1). Genes: SYNPS1DRAFT_32581 (A0A4P9Z5B7)
  (R)-pantoate + beta-alanine + ATP = (R)-pantothenate + AMP + diphosphate + H(+) [RHEA:10912]
